# RNA biosynthesis > transcriptional regulation > B3  transcription factor superfamily > transcription factor (LAV-ABI3)

Organism: Manihot esculenta
Source: MapMan bin assignment (MapMan store resource 540)

Genes assigned to this bin (4):
LOC110604497 LOC110628060 LOC110629754 LOC110627126

Identifier: 15.5.5.5
Parent bin: RNA biosynthesis > transcriptional regulation > B3  transcription factor superfamily
